A KEGG organism pathway
Organism: Acetoanaerobium sticklandii (Prokaryotes > Bacteria > Clostridia > Acetoanaerobium)
Genes are placed on KEGG's reference pathway by orthology. The organism may not use every step.

Reactions
Luteolin <=> Eriodictyol (R13069). Catalysed by flavone/flavonol reductase: CLOST_0201.
Apigenin <=> Naringenin (R13066). Catalysed by flavone/flavonol reductase: CLOST_0201.
Quercetin <=> Taxifolin (R13067). Catalysed by flavone/flavonol reductase: CLOST_0201.
Taxifolin <=> Alphitonin (R13083). Catalysed by chalcone isomerase: CLOST_0202.
Kaempferol <=> Dihydrokaempferol (R13068). Catalysed by flavone/flavonol reductase: CLOST_0201.
Dihydrokaempferol <=> Maesopsin (R13084). Catalysed by chalcone isomerase: CLOST_0202.

Compounds on the reference map, across all species
Oxaloacetate; Quercetin; Naringenin; 4-Hydroxyphenylacetate; Phloretin; Dihydrokaempferol; 3,4-Dihydroxyphenylacetate; Apigenin; Luteolin; Taxifolin; Phloretate; Phloroglucinol; Isoquercitrin; Rutin; Eriodictyol; Kaempferol; Genistein; Naringenin 7-O-beta-D-glucoside; Genistin; Naringin; Daidzein; Daidzin; 3,4-Dihydroxyphenylpropanoate; Puerarin; 4-Hydroxycinnamoylmethane; Equol; Dihydrogenistein; Alphitonin; Maesopsin; (R)-Dihydrodaidzein; (S)-Dihydrodaidzein; (3S,4R)-Tetrahydrodaidzein; O-Desmethylangolensin; 6'-Hydroxy-O-desmethylangolensin; 3-Hydroxyphloretin; 5,7,8-Trihydroxy-2-(4-hydroxyphenyl)-2,3-dihydro-4H-chromen-4-one; (2E,4E)-2,4-Dihydroxy-4-[6-(4-hydroxyphenyl)-2,4-dioxodihydro-2H-pyran-3(4H)-ylidene]but-2-enoate; 5-(4-Hydroxyphenyl)-3-oxovalero-delta-lactone; 5-Hydroxy-5-(4-hydroxyphenyl)-3-oxopentanoate; 4-Hydroxy-4-(4-hydroxyphenyl)-butan-2-one

This pathway is Degradation of flavonoids - Acetoanaerobium sticklandii.
KEGG pathway cst00946
Class: Metabolism > Biosynthesis of other secondary metabolites

Flavonoids are polyphenolic compounds with the C6-C3-C6 skeleton structure. Natural flavonoids, including their O-glycoside and C-glycoside forms, are synthesized as plant secondary metabolites and thus ubiquitously found in foods of plant origin. Because of the potential health benefits of dietary flavonoids, there has been much interest in characterizing the involvement of gut microbiome and identifying key metabolites and their interactions. For example, equol metabolized from soy products is known to have estrogenic activity.

Related pathways
Citrate cycle (TCA cycle)
